RNA biosynthesis > RNA polymerase II-dependent transcription > RNA polymerase-II assembly and nuclear import > assembly factor (RPAP3)
Setaria italica, MapMan bin assignment (PLAZA 5.0)

Identifier: 15.3.1.1
Parent bin: RNA biosynthesis > RNA polymerase II-dependent transcription > RNA polymerase-II assembly and nuclear import

Genes assigned to this bin (1):
- Seita.3G050600
